Nitrogen metabolism in Methanocaldococcus jannaschii DSM 2661
Subsystem of KBase model GCF_000091665.1, a genome-scale metabolic model of Methanocaldococcus jannaschii DSM 2661. It holds 3 reactions.
The model file names no subsystems; reactions are grouped by the subsystem or pathway that their identifiers have in BiGG, VMH, KEGG or MetaCyc, so a group may be only a fragment of its pathway.

1. ammonia:ferricytochrome-c oxidoreductase, EC 1.7.2.2
   2 H2O + NH3 + 6 Cytochrome c3+ => 8 H+ + Nitrite + 6 Cytochrome c2+  (cytosol)
   KEGG R05712

2. Nitrite reductase (NAD(P)H), EC 1.7.1.4
   3 NADPH + 5 H+ + Nitrite => 2 H2O + 3 NADP + NH3  (cytosol)

3. reduced ferredoxin:dinitrogen oxidoreductase (ATP-hydrolysing), EC 1.18.6.1
   16 ADP + 16 Phosphate + 2 NH3 + 6 H+ + 8 Oxidizedferredoxin + H2 => 16 H2O + 16 ATP + N2 + 8 Reducedferredoxin  (cytosol)
   KEGG R05185